Creatine biosynthesis in Vulpes vulpes

Class: Amine and polyamine biosynthesis. Proteins placed by automatic annotation (unreviewed entries).

Sub-pathway: creatine from L-arginine and glycine
Step 1 of 2: glycine amidinotransferase (EC 2.1.4.1). Genes: GATM (A0A3Q7SGL3)
  L-arginine + glycine = guanidinoacetate + L-ornithine [RHEA:13201]
  taurine + L-arginine = taurocyamine + L-ornithine [RHEA:75947]
  4-aminobutanoate + L-arginine = 4-guanidinobutanoate + L-ornithine [RHEA:75939]
  beta-alanine + L-arginine = 3-guanidinopropanoate + L-ornithine [RHEA:75943]
